LPS core biosynthesis in Neolewinella aurantiaca

Class: Bacterial outer membrane biogenesis. Proteins placed by automatic annotation (unreviewed entries).

Member: lipid IVA 3-deoxy-D-manno-octulosonic acid transferase (EC 2.4.99.12). Genes: FUA23_19730 (A0A5C7FIZ1)
  lipid IVA (E. coli) + CMP-3-deoxy-beta-D-manno-octulosonate = alpha-Kdo-(2->6)-lipid IVA (E. coli) + CMP + H(+) [RHEA:28066]
